Organism: Evansella cellulosilytica DSM 2522. Proteins placed by automatic annotation (unreviewed entries).

Sub-pathway: D-alanine from L-alanine
Step 1 of 1: alanine racemase (EC 5.1.1.1). Genes: Bcell_0339 (E6TV42)
  L-alanine = D-alanine [RHEA:20249]

Pathway: D-alanine biosynthesis (amino-acid biosynthesis) in Evansella cellulosilytica DSM 2522.
